EMBL GEMs Lentzea albida DSM 44437: Pentose phosphate pathway
Organism: Lentzea albida DSM 44437
11 reactions and 15 genes.
The model file names no subsystems; reactions are grouped by the subsystem or pathway that their identifiers have in BiGG, VMH, KEGG or MetaCyc, so a group may be only a fragment of its pathway.

- Sedoheptulose 1,7-bisphosphate <-> Dihydroxyacetone phosphate + D-Erythrose 4-phosphate in the cytosol. Sedoheptulose 1,7-bisphosphate D-glyceraldehyde-3-phosphate-lyase (EC 4.1.2.13), encoded by WP_089911621.1.
- Glyceraldehyde 3-phosphate + Sedoheptulose 7-phosphate <-> D-Erythrose 4-phosphate + D-Fructose 6-phosphate in the cytosol. Transaldolase (EC 2.2.1.2), encoded by WP_089912881.1.
- D-Erythrose 4-phosphate + D-Xylulose 5-phosphate <-> D-Fructose 6-phosphate + Glyceraldehyde 3-phosphate in the cytosol. Transketolase (EC 2.2.1.1), encoded by WP_089912878.1 or (WP_089917196.1 and WP_089917678.1).
- Alpha-D-Ribose 5-phosphate + D-Xylulose 5-phosphate <-> Glyceraldehyde 3-phosphate + Sedoheptulose 7-phosphate in the cytosol. Transketolase (EC 2.2.1.1), encoded by WP_089912878.1 or (WP_089917196.1 and WP_089917678.1).
- D-Glucose 6-phosphate + Nicotinamide adenine dinucleotide phosphate <-> 6-phospho-D-glucono-1,5-lactone + H+ + Nicotinamide adenine dinucleotide phosphate - reduced in the cytosol. Glucose 6-phosphate dehydrogenase (EC 1.1.1.49), encoded by WP_089912887.1.
- 6-phospho-D-glucono-1,5-lactone + H2O -> 6-Phospho-D-gluconate + H+ in the cytosol. 6-phosphogluconolactonase (EC 3.1.1.31), encoded by WP_089912893.1 or WP_089923297.1.
- 6-Phospho-D-gluconate -> 2-Dehydro-3-deoxy-D-gluconate 6-phosphate + H2O in the cytosol. 6-phosphogluconate dehydratase (EC 4.2.1.12), encoded by WP_089924452.1.
- 2-Dehydro-3-deoxy-D-gluconate 6-phosphate -> Glyceraldehyde 3-phosphate + Pyruvate in the cytosol. 2-dehydro-3-deoxy-phosphogluconate aldolase (EC 4.1.2.55), encoded by WP_089910959.1 or WP_089924455.1.
- 6-Phospho-D-gluconate + Nicotinamide adenine dinucleotide phosphate -> CO2 + Nicotinamide adenine dinucleotide phosphate - reduced + D-Ribulose 5-phosphate in the cytosol. Phosphogluconate dehydrogenase (EC 1.1.1.44), encoded by WP_089917140.1 or WP_089928291.1.
- D-Ribulose 5-phosphate <-> D-Xylulose 5-phosphate in the cytosol. Ribulose 5-phosphate 3-epimerase (EC 5.1.3.1), encoded by WP_089912275.1.
- Alpha-D-Ribose 5-phosphate <-> D-Ribulose 5-phosphate in the cytosol. Ribose-5-phosphate isomerase (EC 5.3.1.6), encoded by WP_089922198.1.